D-ribose degradation in Caedimonas varicaedens

Class: Carbohydrate metabolism. Proteins placed by automatic annotation (unreviewed entries).

Sub-pathway: D-ribose 5-phosphate from beta-D-ribopyranose
Step 2 of 2: ribokinase (EC 2.7.1.15). Genes: rbsK (Cva_01410, A0A0K8ME33)
  D-ribose + ATP = D-ribose 5-phosphate + ADP + H(+) [RHEA:13697]
